Complement and coagulation cascades
Equus caballus pathway, WikiPathways WP558
This pathway was inferred from Homo sapiens pathway WP558.gpml (WP558_r141201) with a 90.0% conversion rate.
Classified as: complement system pathway

Blood coagulation is a series of coordinated and calcium-dependent proenzyme-to-serine protease conversions likely to be localized on the surfaces of activated cells in vivo. It culminates in the formation of thrombin, the enzyme responsible for the conversion of soluble fibrinogen to the insoluble fibrin clot.
The kallikrein-kinin system is an endogenous metabolic cascade, triggering of which results in the release of vasoactive kinins (bradykinin-related peptides). Kinin peptides are implicated in many physiological and pathological processes including the regulation of blood pressure and sodium homeostasis, inflammatory processes, and the cardioprotective effects of preconditioning.
Complement is a system of plasma proteins that is activated by the presence of pathogens. There are three pathways of complement activation: the classical pathway, the lectin pathway, and the alternative pathway. All of these pathways generate a crucial enzymatic activity that, intern, generates the effector molecules of complement. The three main consequences of complement activation are the opsonization of pathogens, the recruitment of inflammatory and immunocompetent cells, and the direct killing of pathogens.
Source: KEGG 

Proteins on this pathway have targeted assays available via the CPTAC Assay Portal

Interactions (the order is not curated; it follows the arrows of the diagram):
1. TFPI inhibits (F7, F3)
2. TFPI -- (F10, F5)
3. (F7, F3) leads to (F10, F5)
4. (F10, F5) leads to F2
5. F2 leads to F2R + (F7, F3)
6. F2 leads to FGB
7. F2R leads to Platelet, monocyte, lymphocyte, endothelial cells, smooth muscle cells activation, etc (dashed line)
8. FGB leads to Fibrin monomer
9. Fibrin monomer leads to Clot (dashed line)
10. Clot leads to fibrin degradation products (promoted by PLG; dashed line)
11. Vascular injury leads to (F7, F3) (dashed line)
12. SERPIND1 inhibits F2
13. CPB2 inhibits Fibrin monomer
14. F13B leads to Fibrin monomer
15. (SERPINA5, SPI2, A2M, SERPINC1) inhibits (F10, F5)
16. (SERPINA5, SPI2, A2M, SERPINC1) inhibits Thrombin
17. (SERPINA5, SPI2, A2M, SERPINC1) inhibits 109821
18. (SERPINA5, SPI2, A2M, SERPINC1) inhibits (F8, F9, VWF)
19. (SERPINA5, SPI2, A2M, SERPINC1) inhibits (PROC, PROS1)
20. Thrombin leads to THBD + 109821 + F13B
21. THBD leads to (PROC, PROS1)
22. (PROC, PROS1) leads to (F10, F5) + (F8, F9, VWF)
23. (PROC, PROS1) leads to SERPINE1
24. SERPINE1 inhibits PLAT
25. 109821 leads to (F8, F9, VWF)
26. (F8, F9, VWF) leads to (F10, F5)
27. PLAT:PLAU complex leads to PLAUR
28. PLAT:PLAU complex leads to PLG
29. PLAUR leads to Cell adhesion, migration, proliferation, etc (dashed line)
30. PLG leads to C3 Convertase (dashed line)
31. C3 Convertase leads to (C3, H2-BF (CFB))
32. C3 Convertase leads to CLTC
33. C3 Convertase leads to C5AR1:C3AR1 complex
34. (C3, H2-BF (CFB)) leads to C3 Convertase (stimulated by ADN (CFD))
35. CLTC leads to Cell lysis (promoted by (C7, C6, C8G, C9); dashed line)
36. Collagen, basement membrane, activated platelets, etc. leads to F12 (dashed line)
37. F12 leads to 109821
38. F12 leads to PLG + KLKB1
39. F12 leads to (C3, H2-BF (CFB)) (dashed line)
40. KLKB1 leads to PLG
41. KLKB1 leads to KNG1
42. KNG1 leads to F12 (with KLKB1)
43. KNG1 leads to Bradykinin
44. Bradykinin leads to BDKRB1
45. BDKRB1 leads to Cell adhesion, migration, proliferation, etc (dashed line)
46. SERPINF2 inhibits PLG
47. (CRRY, MCP (LOC100057500), CD55) inhibits C3 Convertase
48. CFH inhibits (C3, H2-BF (CFB))
49. CFI inhibits C3 Convertase
50. CLU inhibits (C7, C6, C8G, C9)
51. CD59A inhibits (C7, C6, C8G, C9)
52. Zymosan, insulin, etc. leads to (C3, H2-BF (CFB)) (dashed line)
53. LMAN1 -- (MASP2, MASP1)
54. (MASP2, MASP1) leads to (C2, C4 (LOC100059239))
55. (C2, C4 (LOC100059239)) leads to C3 Convertase
56. (C2, C4 (LOC100059239)) leads to CR2 (LOC100057298):CR1 complex (with CLTC, C3 Convertase)
57. Antibody/antigen complex -- C1QB
58. SERPING1 inhibits C1S:C1QC:C1R:C1QB:C1QA complex
59. C1S:C1QC:C1R:C1QB:C1QA complex leads to (C2, C4 (LOC100059239))

Genes and proteins (59): C2, PLAT, CFD, F8, SERPINA5, F9, F2R, CLU, SPI2, TFPI, CFH, FGB, KLKB1, MASP2, C5AR1, A2M, LOC100057500, F13B, F10, F7, LOC100057298, F3, SERPING1, C1S, C1QC, BDKRB1, C7, F5, VWF, PLAU, SERPINF2, C3AR1, THBD, CLTC, CFI, F2, CD55, C1R, PROC, PROS1, PLAUR, C1QB, SERPINE1, C6, C1QA, C8G, F12, LMAN1, C9, SERPINC1, PLG, SERPIND1, C3, CFB, MASP1, CPB2, LOC100059239, KNG1, CR1

Metabolites: Fibrin monomer (CAS 9001-31-4), Bradykinin (CAS 58-82-2)

Diagram labels: Coagulation cascade; Extrinsic pathway; Cross-linked fibrin polymer; Degradation; Kinin kallikrein system; Fibrinolytic system; Complement cascade; Alternative pathway; C3b/Bb; Lectin pathway; C4b/2a; membrane attack complex; C3b; Classical pathway; C4a; C3a; C5a; Mediators; C3b/4b, C3b, C3d
Notes on components:
- CRRY: Only exists in mouse+rat in UniProt?
- CD59A: Only exists in mouse+zebrafish in UniProt?
- C7: MGI:88235 LL:109828
- CD55: Alternative name for Complement decay-accelerating factor, Gene CD55
References:
- https://www.genome.jp/dbget-bin/www_bget?pathway+map04610. KEGG Pathway map04610